Organism: Chitinimonas arctica. Proteins placed by automatic annotation (unreviewed entries).

Sub-pathway: glycine from L-threonine
Step 1 of 2: L-threonine 3-dehydrogenase (EC 1.1.1.103). Genes: tdh (FNU76_19735, A0A516SJS9)
  L-threonine + NAD(+) = (2S)-2-amino-3-oxobutanoate + NADH + H(+) [RHEA:13161]
Step 2 of 2: glycine C-acetyltransferase (EC 2.3.1.29). Genes: kbl (FNU76_19730, A0A516SJS7)
  glycine + acetyl-CoA = (2S)-2-amino-3-oxobutanoate + CoA [RHEA:20736]

Pathway: L-threonine degradation via oxydo-reductase pathway (amino-acid degradation) in Chitinimonas arctica.
